# Carubv10016434m.g targets

Organism: Capsella rubella
Source: PlantRegMap
Method: promoter motif matches that lie in conserved elements or pass the FunTFBS conservation filter

Targets with a functional binding site (FunTFBS) (32):
Carubv10027561m.g, Carubv10008255m.g, Carubv10001175m.g, Carubv10005626m.g, Carubv10018055m.g, Carubv10021682m.g, Carubv10016694m.g, Carubv10014555m.g, Carubv10021593m.g, Carubv10007516m.g, Carubv10004049m.g, Carubv10015312m.g, Carubv10022709m.g, Carubv10009182m.g, Carubv10011389m.g, Carubv10013750m.g, Carubv10000520m.g, Carubv10014222m.g, Carubv10023948m.g, Carubv10023264m.g, Carubv10003022m.g, Carubv10009629m.g, Carubv10020628m.g, Carubv10021506m.g, Carubv10024243m.g,
Carubv10015728m.g, Carubv10027337m.g, Carubv10024692m.g, Carubv10003687m.g, Carubv10004635m.g, Carubv10023012m.g, Carubv10023389m.g

Targets with a motif in a conserved element (152):
Carubv10000296m.g Carubv10000534m.g Carubv10000784m.g Carubv10000882m.g Carubv10000934m.g Carubv10000972m.g Carubv10001044m.g Carubv10001193m.g Carubv10001551m.g Carubv10001679m.g Carubv10001707m.g Carubv10001868m.g Carubv10001966m.g Carubv10002070m.g Carubv10002248m.g Carubv10002708m.g Carubv10002841m.g Carubv10003100m.g Carubv10003278m.g Carubv10003337m.g Carubv10003573m.g Carubv10004111m.g Carubv10004122m.g Carubv10004131m.g Carubv10004197m.g
Carubv10004643m.g Carubv10004720m.g Carubv10004904m.g Carubv10004914m.g Carubv10005183m.g Carubv10005408m.g Carubv10005483m.g Carubv10005522m.g Carubv10005639m.g Carubv10005927m.g Carubv10005981m.g Carubv10006263m.g Carubv10006526m.g Carubv10007085m.g Carubv10007382m.g Carubv10007708m.g Carubv10008007m.g Carubv10008346m.g Carubv10008719m.g Carubv10008746m.g Carubv10008816m.g Carubv10008985m.g Carubv10009036m.g Carubv10009198m.g Carubv10009227m.g
Carubv10009255m.g Carubv10009290m.g Carubv10009376m.g Carubv10009382m.g Carubv10009464m.g Carubv10009469m.g Carubv10009680m.g Carubv10010395m.g Carubv10010516m.g Carubv10010571m.g Carubv10010711m.g Carubv10010778m.g Carubv10010889m.g Carubv10010950m.g Carubv10011596m.g Carubv10012094m.g Carubv10012274m.g Carubv10012407m.g Carubv10012415m.g Carubv10012754m.g Carubv10012755m.g Carubv10012758m.g Carubv10012960m.g Carubv10013152m.g Carubv10013391m.g
Carubv10013587m.g Carubv10013689m.g Carubv10013778m.g Carubv10013782m.g Carubv10014177m.g Carubv10014364m.g Carubv10014508m.g Carubv10014733m.g Carubv10014759m.g Carubv10014773m.g Carubv10014778m.g Carubv10014780m.g Carubv10014904m.g Carubv10014915m.g Carubv10014932m.g Carubv10015117m.g Carubv10015337m.g Carubv10015456m.g Carubv10015801m.g Carubv10015978m.g Carubv10015983m.g Carubv10016045m.g Carubv10016471m.g Carubv10016744m.g Carubv10016752m.g
Carubv10016836m.g Carubv10017049m.g Carubv10017669m.g Carubv10018022m.g Carubv10018193m.g Carubv10018408m.g Carubv10018658m.g Carubv10018836m.g Carubv10019953m.g Carubv10020229m.g Carubv10020370m.g Carubv10020383m.g Carubv10020884m.g Carubv10020929m.g Carubv10021025m.g Carubv10021146m.g Carubv10021247m.g Carubv10021493m.g Carubv10022469m.g Carubv10022597m.g Carubv10022721m.g Carubv10022865m.g Carubv10022892m.g Carubv10023039m.g Carubv10023175m.g
Carubv10023315m.g Carubv10023454m.g Carubv10023520m.g Carubv10023662m.g Carubv10023711m.g Carubv10024124m.g Carubv10024214m.g Carubv10024300m.g Carubv10024306m.g Carubv10024523m.g Carubv10024695m.g Carubv10024896m.g Carubv10025025m.g Carubv10025099m.g Carubv10025320m.g Carubv10025430m.g Carubv10025510m.g Carubv10026103m.g Carubv10026124m.g Carubv10026869m.g Carubv10026908m.g Carubv10026998m.g Carubv10027273m.g Carubv10027416m.g Carubv10027439m.g
Carubv10027543m.g Carubv10027619m.g
